L-threonine biosynthesis in Hymenobacter chitinivorans DSM 11115

Class: Amino-acid biosynthesis. Proteins placed by automatic annotation (unreviewed entries).

Sub-pathway: L-threonine from L-aspartate
Step 1 of 5: aspartate kinase (EC 2.7.2.4). Genes: CLV45_1241 (A0A2M9BPC6), CLV45_1537 (A0A2M9BQE3)
  L-aspartate + ATP = 4-phospho-L-aspartate + ADP [RHEA:23776]
Step 1 of 5: aspartate kinase (EC 2.7.2.4); homoserine dehydrogenase (EC 1.1.1.3). Genes: CLV45_3457 (A0A2M9B4A4)
  L-aspartate + ATP = 4-phospho-L-aspartate + ADP [RHEA:23776]
  L-homoserine + NAD(+) = L-aspartate 4-semialdehyde + NADH + H(+) [RHEA:15757]
  L-homoserine + NADP(+) = L-aspartate 4-semialdehyde + NADPH + H(+) [RHEA:15761]
Step 2 of 5: aspartate-semialdehyde dehydrogenase (EC 1.2.1.11). Genes: asd (CLV45_2892, A0A2M9B9D1)
  L-aspartate 4-semialdehyde + phosphate + NADP(+) = 4-phospho-L-aspartate + NADPH + H(+) [RHEA:24284]
Step 4 of 5: homoserine kinase (EC 2.7.1.39). Genes: thrB (CLV45_3458, A0A2M9B4D1)
  L-homoserine + ATP = O-phospho-L-homoserine + ADP + H(+) [RHEA:13985]
Step 5 of 5: threonine synthase (EC 4.2.3.1). Genes: CLV45_3459 (A0A2M9B4C5)
  O-phospho-L-homoserine + H2O = L-threonine + phosphate [RHEA:10840]

Not placed at a step:
Other members. Genes: CLV45_2877 (A0A2M9B9C0)
